A KEGG organism pathway
Organism: Venturia canescens (Eukaryotes > Animals > Insects > Hymenoptera)
Derived from the reference map by orthology, which does not show that the pathway is active here.

[Interactions and regulation (reference wiring, genes placed by orthology)]
mei-41 phosphorylates FANCI.
122409437 [WDR48] inhibits Fancl.
The complex of Fancl + 122407621 [UBE2T] ubiquitinates FANCI.
The complex of Blm + Top3beta/Top3alpha binds RpA-70/RPA2/122406833 [RPA3].
122417227 [BRIP1] activates the complex of Mlh1 + Pms2.
122413927 [FAN1] activates the complex of Mlh1 + Pms2.

[Genes]
mei-41 (122413366): serine/threonine-protein kinase ATR isoform X1 [K06640; EC 2.7.11.1]
Fancl (122419423): E3 ubiquitin-protein ligase FANCL [K10606; EC 2.3.2.27]
122409437: WD repeat-containing protein 48 [K15361]
122407621: ubiquitin-conjugating enzyme E2 T-like isoform X1 [K13960; EC 2.3.2.23]
FANCI (122411922): Fanconi anemia group I protein [K10895]
122408079: DNA repair protein RAD51 homolog 3-like [K10870]
spn-A (122408805): DNA repair protein RAD51 homolog [K04482]
122417227: Fanconi anemia group J protein homolog [K15362; EC 5.6.2.3]
122413927: fanconi-associated nuclease 1-like [K15363; EC 3.1.21.-, 3.1.4.1]
Mlh1 (122409031): DNA mismatch repair protein Mlh1 isoform X1 [K08734]
Pms2 (122416538): mismatch repair endonuclease PMS2 isoform X1 [K10858]
Rev1 (122407698): DNA repair protein REV1 isoform X1 [K03515; EC 2.7.7.-]
DNApol-eta (122414400): DNApol-eta isoform X1 [K03509; EC 2.7.7.7]
PolI (122412452): DNA polymerase iota [K03510; EC 2.7.7.7]
Top3beta (122408557): DNA topoisomerase 3-beta-1 [K03165; EC 5.6.2.1]
Top3alpha (122414939): DNA topoisomerase 3-alpha isoform X1 [K03165; EC 5.6.2.1]
Blm (122406843): Bloom syndrome protein homolog isoform X1 [K10901; EC 5.6.2.4]
RpA-70 (122419412): replication protein [K07466]
RPA2 (122407639): replication protein [K10739]
122406833: uncharacterized protein LOC122406833 [K10740]
mus81 (122414779): crossover junction endonuclease MUS81 [K08991; EC 3.1.22.-]
mms4 (122407632): crossover junction endonuclease EME1 [K10882; EC 3.1.22.-]
mei-9 (122412570): DNA repair endonuclease XPF [K10848; EC 3.1.-.-]
Ercc1 (122416083): DNA excision repair protein ERCC-1 isoform X1 [K10849]
slx1 (122405759): structure-specific endonuclease subunit slx1 [K15078; EC 3.6.1.-]

This pathway is Fanconi anemia pathway - Venturia canescens.
KEGG pathway vcan03460
Class: Genetic Information Processing > Replication and repair

The Fanconi anemia pathway is required for the efficient repair of damaged DNA, especially interstrand cross-links (ICLs). DNA ICL is directly recognized by FANCM and associated proteins, that recruit the FA core complex. The FA core complex monoubiquitinates FANCD2 and FANCI. The monoubiquitinated FANCD2/FANCI becomes an active form and interacts with a series of DNA repair proteins and facilitates downstream repair pathways. Fanconi anemia is caused by mutations in one of at least 13 FA genes and is characterized by congenital growth abnormalities, bone marrow failure and cancer predisposition.
